A KEGG organism pathway
Organism: Hymenobacter weizhouensis (Prokaryotes > Bacteria > Bacteroidota > Hymenobacter)
Genes are placed on KEGG's reference pathway by orthology. The organism may not use every step.
Only part of this genome's gene assignments is listed here.

## Genes
- rplJ (OIS53_18010): large subunit ribosomal protein L10 [K02864]
- rplK (OIS53_18000): large subunit ribosomal protein L11 [K02867]
- rplN (OIS53_18110): large subunit ribosomal protein L14 [K02874]
- rplO (OIS53_18155): large subunit ribosomal protein L15 [K02876]
- rplP (OIS53_18095): large subunit ribosomal protein L16 [K02878]
- rplR (OIS53_18140): large subunit ribosomal protein L18 [K02881]
- rplT (OIS53_04670): large subunit ribosomal protein L20 [K02887]
- rplU (OIS53_15100): large subunit ribosomal protein L21 [K02888]
- rplV (OIS53_18085): 50S ribosomal protein L22 [K02890]
- rplW (OIS53_18070): large subunit ribosomal protein L23 [K02892]
- rpmA (OIS53_15095): large subunit ribosomal protein L27 [K02899]
- rpmB (OIS53_16270): large subunit ribosomal protein L28 [K02902]
- rpmC (OIS53_18100): large subunit ribosomal protein L29 [K02904]
- rplC (OIS53_18060): large subunit ribosomal protein L3 [K02906]
- rpmD (OIS53_18150): large subunit ribosomal protein L30 [K02907]
- rpmG (OIS53_16280): large subunit ribosomal protein L33 [K02913]
- rpmJ (OIS53_18175): large subunit ribosomal protein L36 [K02919]
- rplE (OIS53_18120): large subunit ribosomal protein L5 [K02931]
- rplI (OIS53_00320): large subunit ribosomal protein L9 [K02939]
- rpsA (OIS53_00655): small subunit ribosomal protein S1 [K02945]
- rpsL (OIS53_18035): small subunit ribosomal protein S12 [K02950]
- rpsN (OIS53_18125): small subunit ribosomal protein S14 [K02954]
- rpsQ (OIS53_18105): small subunit ribosomal protein S17 [K02961]
- rpsR (OIS53_00325): small subunit ribosomal protein S18 [K02963]
- rpsS (OIS53_18080): small subunit ribosomal protein S19 [K02965]
- rpsB (OIS53_18555): small subunit ribosomal protein S2 [K02967]
- rpsU (OIS53_17645): small subunit ribosomal protein S21 [K02970]
- rpsD (OIS53_18190): small subunit ribosomal protein S4 [K02986]
- rpsE (OIS53_18145): small subunit ribosomal protein S5 [K02988]
- rpsF (OIS53_00330): small subunit ribosomal protein S6 [K02990]
- rpsG (OIS53_18040): small subunit ribosomal protein S7 [K02992]
- rpsH (OIS53_18130): small subunit ribosomal protein S8 [K02994]
- rpsI (OIS53_18560): small subunit ribosomal protein S9 [K02996]

Name of this pathway: Ribosome - Hymenobacter weizhouensis
KEGG pathway hyu03010
Class: Genetic Information Processing > Translation
